[NiFe] hydrogenase maturation in Vibrio halioticoli NBRC 102217

Class: Protein modification. Proteins placed by automatic annotation (unreviewed entries).

Member. Genes: hypF (VHA01S_024_00060, V5FL41)
  C-terminal L-cysteinyl-[HypE protein] + carbamoyl phosphate + ATP + H2O = C-terminal S-carboxamide-L-cysteinyl-[HypE protein] + AMP + phosphate + diphosphate + H(+) [RHEA:55636]
